A KEGG organism pathway
Organism: Acidovorax ebreus (Prokaryotes > Bacteria > Betaproteobacteria > Diaphorobacter)
Projected from a reference pathway through KEGG orthologs, so not all of it need apply to this organism.

Reactions
di-trans,poly-cis-Undecaprenyl diphosphate => di-trans,poly-cis-Undecaprenyl phosphate. di-trans,poly-cis-Undecaprenyl diphosphate + H2O <=> di-trans,poly-cis-Undecaprenyl phosphate + Orthophosphate (R05627, EC 3.6.1.27). Catalysed by undecaprenyl-diphosphatase: Dtpsy_1072.

Compounds on the reference map, across all species
UDP-N-acetyl-alpha-D-glucosamine; Choline; D-Alanine; CDP-choline; Phosphatidylglycerol; CDP-glycerol; Choline phosphate; 1,2-Diacyl-sn-glycerol; CDP-ribitol; di-trans,poly-cis-Undecaprenyl diphosphate; UDP-2-acetamido-4-dehydro-2,6-dideoxyglucose; di-trans,poly-cis-Undecaprenyl phosphate; N-Acetyl-beta-D-mannosaminyl-(1->4)-N-acetyl-alpha-D-glucosaminyl-diphospho-ditrans,octacis-undecaprenol; UDP-D-glucose; UDP-D-galactose; UDP-N-acetyl-D-glucosamine; UDP-N-acetyl-D-galactosamine; UDP-N-acetyl-D-mannosamine; beta-GlcNAc-P-undecaprenol; N-Acetyl-alpha-D-glucosaminyl-diphospho-ditrans,octacis-undecaprenol; 4-O-[(2R)-1-Glycerophospho]-N-acetyl-beta-D-mannosaminyl-(1->4)-N-acetyl-alpha-D-glucosaminyl-diphospho-ditrans,octacis-undecaprenol; PolyGroP-WTA; alpha-Glycosylated WTA; Und-PP-GlcNAc-ManNAc-GroP-RboP; PolyRboP-WTA; beta-Glycosylated WTA; (Ala)1 (Glc)1 (GlcNAc)1 (Gro)1 (ManNAc)1 (Rib-ol)2 (*)1 (P)3 (PP-Und)1; (GlcNAc)1 (Gro)2 (ManNAc)1 (P)2 (PP-Und)1; (GlcNAc)1 (Gro)2 (ManNAc)1 (Rib-ol)1 (*)1 (P)3 (PP-Und)1; alpha-O-GlcNAcylated WTA; (Ala)1 (GlcNAc)2 (Gro)2 (ManNAc)1 (Rib-ol)1 (*)1 (P)3 (PP-Und)1; beta-O-GlcNAcylated WTA; (Ala)1 (GlcNAc)2 (Gro)2 (ManNAc)1 (Rib-ol)1 (*)1 (P)3 (PP-Und)1; (GlcNAc)2 (Gro)2 (ManNAc)1 (Rib-ol)1 (*)1 (P)3 (PP-Und)1; (Ala)1 (GlcNAc)2 (Gro)2 (ManNAc)1 (Rib-ol)1 (*)1 (P)3 (PP-Und)1; (Ala)1 (Glc)1 (GlcNAc)1 (Gro)2 (ManNAc)1 (*)1 (P)2 (PP-Und)1; beta-Glc-DAG; Glc2-DAG; GroP-Glc2DAG; Polyglycerolphosphate lipoteichoic acid; (DAG)1 (Glc)2 (GlcNAc)1 (Gro)2 (*)1 (P)2; (Ala)1 (DAG)1 (Glc)2 (GlcNAc)1 (Gro)2 (*)1 (P)2; alpha-Glc-DAG; GalGlc-DAG; GroP-Gal-Glc-DAG; Polyglycerolphosphate lipoteichoic acid; Und-P-Gal; (DAG)1 (Gal)2 (Glc)1 (Gro)2 (*)1 (P)2; (Ala)1 (DAG)1 (Gal)2 (Glc)1 (Gro)2 (*)1 (P)2; UDP-AATGal; (FucNAc4N)1 (PP-Und)1; (FucNAc4N)1 (Glc)1 (PP-Und)1; (FucNAc4N)1 (Glc)1 (Rib-ol)1 (P)1 (PP-Und)1; (FucNAc4N)1 (GalNAc)1 (Glc)1 (Rib-ol)1 (P)1 (PP-Und)1; (FucNAc4N)1 (GalNAc)2 (Glc)1 (Rib-ol)1 (P)1 (PP-Und)1; (Cho)1 (FucNAc4N)1 (GalNAc)2 (Glc)1 (Rib-ol)1 (P)2 (PP-Und)1; (Cho)2 (FucNAc4N)1 (GalNAc)2 (Glc)1 (Rib-ol)1 (P)3 (PP-Und)1; (Cho)4 (FucNAc4N)2 (GalNAc)4 (Glc)2 (Rib-ol)2 (*)1 (P)6 (PP-Und)1; (Cho)4 (DAG)1 (FucNAc4N)2 (GalNAc)4 (Glc)3 (Rib-ol)2 (*)1 (P)6

Name of this pathway: Teichoic acid biosynthesis - Acidovorax ebreus
KEGG pathway dia00552
Class: Metabolism > Glycan biosynthesis and metabolism

Teichoic acids (TAs) are a class of cell surface glycopolymers found in the cell wall of Gram-positive bacteria. They are anionic polymers consisting of glycerol phosphate (GroP) or ribitol phosphate (RboP) repeat units linked by phosphodiester bonds. There are two types of teichoic acids: wall teichoic acid (WTA), which is attached to peptidoglycan by a disaccharide linkage unit, and lipoteichoic acid (LTA), which is attached to the plasma membrane by the Glc-DAG anchor. The repat units of both WTA and LTA may further be modified by glycosyl residues and/or D-alanine esters, generating structural variations.

Related pathways
Glycerolipid metabolism; Terpenoid backbone biosynthesis
